Menaquinone biosynthesis in Halanaerobium hydrogeniformans

Class: Quinol/quinone metabolism. Proteins placed by automatic annotation (unreviewed entries).

Other members. Genes: Halsa_1563 (E4RLS4)
